Organism: Lactuca sativa
Source: MapMan bin assignment (PLAZA 5.0)

Genes assigned to this bin (2):
- Lsat_1_v5_gn_3_90761
- Lsat_1_v5_gn_9_111181

MapMan bin: Phytohormone action > abscisic acid > biosynthesis > zeaxanthin epoxidase (ABA1)
Identifier: 11.1.1.1
Parent bin: Phytohormone action > abscisic acid > biosynthesis
